L-tryptophan biosynthesis in Bythopirellula goksoeyrii

Class: Amino-acid biosynthesis. Proteins placed by automatic annotation (unreviewed entries).

Sub-pathway: L-tryptophan from chorismate
Step 1 of 5: anthranilate synthase (EC 4.1.3.27). Genes: trpE (Pr1d_00160, A0A5B9Q717)
  chorismate + L-glutamine = anthranilate + pyruvate + L-glutamate + H(+) [RHEA:21732]
Step 2 of 5: anthranilate phosphoribosyltransferase (EC 2.4.2.18). Genes: trpD (Pr1d_39380, A0A5B9QRK9)
  N-(5-phospho-beta-D-ribosyl)anthranilate + diphosphate = 5-phospho-alpha-D-ribose 1-diphosphate + anthranilate [RHEA:11768]
Step 3 of 5: phosphoribosylanthranilate isomerase (EC 5.3.1.24). Genes: trpF (Pr1d_15090, A0A5B9QBE1)
  N-(5-phospho-beta-D-ribosyl)anthranilate = 1-(2-carboxyphenylamino)-1-deoxy-D-ribulose 5-phosphate [RHEA:21540]
Step 4 of 5: indole-3-glycerol-phosphate synthase (EC 4.1.1.48). Genes: trpC (Pr1d_12940, A0A5B9Q9E9)
  1-(2-carboxyphenylamino)-1-deoxy-D-ribulose 5-phosphate + H(+) = (1S,2R)-1-C-(indol-3-yl)glycerol 3-phosphate + CO2 + H2O [RHEA:23476]
Step 5 of 5: tryptophan synthase (EC 4.2.1.20). Genes: trpB (Pr1d_46560, A0A5B9QIG3), trpA (Pr1d_46570, A0A5B9QJU6)
  (1S,2R)-1-C-(indol-3-yl)glycerol 3-phosphate + L-serine = D-glyceraldehyde 3-phosphate + L-tryptophan + H2O [RHEA:10532]
